A KEGG organism pathway
Organism: Phaeobacter inhibens DSM 17395 (Prokaryotes > Bacteria > Alphaproteobacteria > Phaeobacter)
Projected from a reference pathway through KEGG orthologs, so not all of it need apply to this organism.

[Reaction sequence 1]
1) L-Glutamate => L-Glutamyl 5-phosphate. ATP + L-Glutamate <=> ADP + L-Glutamyl 5-phosphate (R00239, EC 2.7.2.11). Catalysed by glutamate 5-kinase: proB (PGA1_c15510).
2) L-Glutamyl 5-phosphate => L-Glutamate 5-semialdehyde. L-Glutamate 5-semialdehyde + Orthophosphate + NADP+ <=> L-Glutamyl 5-phosphate + NADPH + H+ (R03313, EC 1.2.1.41). Catalysed by glutamate-5-semialdehyde dehydrogenase: proA (PGA1_c15520).
3) L-Glutamate 5-semialdehyde <=> (S)-1-Pyrroline-5-carboxylate. L-Glutamate 5-semialdehyde <=> (S)-1-Pyrroline-5-carboxylate + H2O (R03314). Non-enzymatic.
4) (S)-1-Pyrroline-5-carboxylate <=> L-Proline. L-Proline + NADP+ <=> (S)-1-Pyrroline-5-carboxylate + NADPH + H+ (R01251, EC 1.5.1.2). Catalysed by pyrroline-5-carboxylate reductase: proC (PGA1_c24700).

[Reaction sequence 2]
1) L-Arginine => L-Ornithine. L-Arginine + H2O <=> L-Ornithine + Urea (R00551, EC 3.5.3.1). Catalysed by arginase: arcA (PGA1_c16370).
2) L-Ornithine => Putrescine. L-Ornithine <=> Putrescine + CO2 (R00670, EC 4.1.1.17). Catalysed by ornithine decarboxylase: PGA1_c03800, PGA1_c11650.

[Reaction sequence 3]
1) L-Proline => (S)-1-Pyrroline-5-carboxylate. L-Proline + Quinone <=> (S)-1-Pyrroline-5-carboxylate + Hydroquinone (R01253, EC 1.5.5.2). Catalysed by RHH-type transcriptional regulator, proline utilization regulon repressor / proline dehydrogenase / delta 1-pyrroline-5-carboxylate dehydrogenase: putA (PGA1_c11750).
2) (S)-1-Pyrroline-5-carboxylate <=> L-Glutamate 5-semialdehyde. L-Glutamate 5-semialdehyde <=> (S)-1-Pyrroline-5-carboxylate + H2O (R03314). Non-enzymatic.
3) L-Glutamate 5-semialdehyde => L-Glutamate. L-Glutamate 5-semialdehyde + NADP+ + H2O <=> L-Glutamate + NADPH + H+ (R13148, EC 1.2.1.88). Catalysed by RHH-type transcriptional regulator, proline utilization regulon repressor / proline dehydrogenase / delta 1-pyrroline-5-carboxylate dehydrogenase: putA.

[Reaction sequence 4 (genes listed for only part of it)]
1) L-Arginine => Agmatine. Reaction R00566. No gene is listed for this step.
2) Agmatine => Putrescine. Agmatine + H2O <=> Putrescine + Urea (R01157, EC 3.5.3.11). Catalysed by agmatinase: speB2 (PGA1_c19930).
3) New starting compound: S-Adenosyl-L-methionine => S-Adenosylmethioninamine. S-Adenosyl-L-methionine + H+ <=> S-Adenosylmethioninamine + CO2 (R00178, EC 4.1.1.50). Catalysed by S-adenosylmethionine decarboxylase: speH (PGA1_c14480).
4) S-Adenosylmethioninamine + Putrescine => Spermidine. S-Adenosylmethioninamine + Putrescine <=> 5'-Methylthioadenosine + Spermidine (R01920, EC 2.5.1.16). Catalysed by spermidine synthase: speE (PGA1_c14470).

[Reaction sequence 5 (genes listed for only part of it)]
1) Putrescine => gamma-L-Glutamylputrescine. Reaction R07414. No gene is listed for this step.
2) gamma-L-Glutamylputrescine => gamma-Glutamyl-gamma-aminobutyraldehyde. gamma-L-Glutamylputrescine + H2O + Oxygen <=> gamma-Glutamyl-gamma-aminobutyraldehyde + Ammonia + Hydrogen peroxide (R07415, EC 1.4.3.-). Catalysed by gamma-glutamylputrescine oxidase: puuB (PGA1_c11510).
3) gamma-Glutamyl-gamma-aminobutyraldehyde => 4-(L-gamma-Glutamylamino)butanoate. gamma-Glutamyl-gamma-aminobutyraldehyde + NAD+ + H2O <=> 4-(L-gamma-Glutamylamino)butanoate + NADH + H+ (R07417, EC 1.2.1.99). Catalysed by 4-(gamma-glutamylamino)butanal dehydrogenase: puuC (PGA1_c32250). Alternatively: gamma-Glutamyl-gamma-aminobutyraldehyde + NADP+ + H2O <=> 4-(L-gamma-Glutamylamino)butanoate + NADPH + H+ (R07418, EC 1.2.1.99). Catalysed by 4-(gamma-glutamylamino)butanal dehydrogenase: puuC.
4) 4-(L-gamma-Glutamylamino)butanoate => 4-Aminobutanoate. Reaction R07419. No gene is listed for this step.

[Further reactions]
* N4-Acetylaminobutanal => 4-Acetamidobutanoate. N4-Acetylaminobutanal + NAD+ + H2O <=> 4-Acetamidobutanoate + NADH + H+ (R05050, EC 1.2.1.3). Catalysed by aldehyde dehydrogenase (NAD+): betB (PGA1_262p00230), PGA1_262p01380, PGA1_78p00120, PGA1_c32120, PGA1_c32800, PGA1_c33040.
* (S)-1-Pyrroline-5-carboxylate <=> L-Proline. L-Proline + NAD+ <=> (S)-1-Pyrroline-5-carboxylate + NADH + H+ (R01248, EC 1.5.1.2). Catalysed by pyrroline-5-carboxylate reductase: proC.
* 4-Guanidinobutanamide => 4-Guanidinobutanoate. 4-Guanidinobutanamide + H2O <=> 4-Guanidinobutanoate + Ammonia (R03180, EC 3.5.1.4). Catalysed by amidase: PGA1_c11890, PGA1_c20260, PGA1_c25470.
* 4-Guanidinobutanoate <=> 4-Aminobutanoate. 4-Guanidinobutanoate + H2O <=> 4-Aminobutanoate + Urea (R01990, EC 3.5.3.7). Catalysed by guanidinobutyrase: speB1 (PGA1_c19920).
* L-Arginine => 5-Guanidino-2-oxopentanoate. L-Arginine + Pyruvate <=> 5-Guanidino-2-oxopentanoate + L-Alanine (R08197, EC 2.6.1.84). Catalysed by arginine:pyruvate transaminase: PGA1_262p02330.
* Agmatine => N-Carbamoylputrescine. Agmatine + H2O <=> N-Carbamoylputrescine + Ammonia (R01416, EC 3.5.3.12). Catalysed by agmatine deiminase: PGA1_c26490.
* 4-Aminobutyraldehyde => 4-Aminobutanoate. 4-Aminobutyraldehyde + NADP+ + H2O <=> 4-Aminobutanoate + NADPH + H+ (R01986, EC 1.2.1.3). Catalysed by aldehyde dehydrogenase (NAD+): betB, PGA1_262p01380, PGA1_78p00120, PGA1_c32120, PGA1_c32800, PGA1_c33040.
* 4-Aminobutyraldehyde => 4-Aminobutanoate. 4-Aminobutyraldehyde + NAD+ + H2O <=> 4-Aminobutanoate + NADH + H+ (R02549, EC 1.2.1.3). Catalysed by aldehyde dehydrogenase (NAD+): betB, PGA1_262p01380, PGA1_78p00120, PGA1_c32120, PGA1_c32800, PGA1_c33040.
* Putrescine => 4-Aminobutyraldehyde. Putrescine + Pyruvate <=> 4-Aminobutyraldehyde + L-Alanine (R08714, EC 2.6.1.113). Catalysed by putrescine---pyruvate transaminase: PGA1_c34400.
* Creatine => Urea + Sarcosine. Creatine + H2O <=> Sarcosine + Urea (R01566, EC 3.5.3.3). Catalysed by creatinase: PGA1_c29630.
* Creatinine => N-Methylhydantoin. Creatinine + H2O <=> N-Methylhydantoin + Ammonia (R02922, EC 3.5.4.21). Catalysed by cytosine/creatinine deaminase: codA (PGA1_c26940).
* L-Glutamate 5-semialdehyde => L-Glutamate. L-Glutamate 5-semialdehyde + NAD+ + H2O <=> L-Glutamate + NADH + H+ (R00245, EC 1.2.1.88). Catalysed by RHH-type transcriptional regulator, proline utilization regulon repressor / proline dehydrogenase / delta 1-pyrroline-5-carboxylate dehydrogenase: putA.
* (S)-1-Pyrroline-5-carboxylate => L-Glutamate. (S)-1-Pyrroline-5-carboxylate + NAD+ + 2 H2O <=> L-Glutamate + NADH + H+ (R00707, EC 1.2.1.88). Catalysed by RHH-type transcriptional regulator, proline utilization regulon repressor / proline dehydrogenase / delta 1-pyrroline-5-carboxylate dehydrogenase: putA.
* L-1-Pyrroline-3-hydroxy-5-carboxylate => Hydroxyproline. Hydroxyproline + NAD+ <=> L-1-Pyrroline-3-hydroxy-5-carboxylate + NADH + H+ (R03291, EC 1.5.1.2). Catalysed by pyrroline-5-carboxylate reductase: proC.
* L-1-Pyrroline-3-hydroxy-5-carboxylate => Hydroxyproline. Hydroxyproline + NADP+ <=> L-1-Pyrroline-3-hydroxy-5-carboxylate + NADPH + H+ (R03293, EC 1.5.1.2). Catalysed by pyrroline-5-carboxylate reductase: proC.
* L-4-Hydroxyglutamate semialdehyde => L-erythro-4-Hydroxyglutamate. L-erythro-4-Hydroxyglutamate + NADH + H+ <=> L-4-Hydroxyglutamate semialdehyde + NAD+ + H2O (R05051, EC 1.2.1.88). Catalysed by RHH-type transcriptional regulator, proline utilization regulon repressor / proline dehydrogenase / delta 1-pyrroline-5-carboxylate dehydrogenase: putA.
* L-erythro-4-Hydroxyglutamate => (4R)-4-Hydroxy-2-oxoglutarate. L-erythro-4-Hydroxyglutamate + 2-Oxoglutarate <=> (4R)-4-Hydroxy-2-oxoglutarate + L-Glutamate (R05052, EC 2.6.1.1). Catalysed by aspartate aminotransferase: aatA (PGA1_c21250); aspartate aminotransferase: tyrB (PGA1_c29420).
* L-erythro-4-Hydroxyglutamate => (4R)-4-Hydroxy-2-oxoglutarate. D-Aspartate + (4R)-4-Hydroxy-2-oxoglutarate <=> Oxaloacetate + L-erythro-4-Hydroxyglutamate (R05053, EC 2.6.1.21). Catalysed by D-alanine transaminase: dat (PGA1_c30460).
* L-1-Pyrroline-3-hydroxy-5-carboxylate => L-erythro-4-Hydroxyglutamate. L-1-Pyrroline-3-hydroxy-5-carboxylate + NAD+ + 2 H2O <=> L-erythro-4-Hydroxyglutamate + NADH + H+ (R04444, EC 1.2.1.88). Catalysed by RHH-type transcriptional regulator, proline utilization regulon repressor / proline dehydrogenase / delta 1-pyrroline-5-carboxylate dehydrogenase: putA.
* L-1-Pyrroline-3-hydroxy-5-carboxylate => L-erythro-4-Hydroxyglutamate. L-1-Pyrroline-3-hydroxy-5-carboxylate + NADP+ + 2 H2O <=> L-erythro-4-Hydroxyglutamate + NADPH + H+ (R04445, EC 1.2.1.88). Catalysed by RHH-type transcriptional regulator, proline utilization regulon repressor / proline dehydrogenase / delta 1-pyrroline-5-carboxylate dehydrogenase: putA.
* L-Ornithine <=> L-Proline. L-Ornithine <=> L-Proline + Ammonia (R00671, EC 4.3.1.12). Catalysed by ornithine cyclodeaminase: arcB (PGA1_c16390).
* Peptide => L-Proline. Peptide + H2O <=> L-Proline + Peptide (R00135, EC 3.4.11.5). Catalysed by proline iminopeptidase: pip (PGA1_c34670).
* trans-3-Hydroxy-L-proline => 1-Pyrroline-2-carboxylate. trans-3-Hydroxy-L-proline <=> 1-Pyrroline-2-carboxylate + H2O (R04374, EC 4.2.1.77). Catalysed by trans-L-3-hydroxyproline dehydratase: PGA1_262p00280.

[Compounds on the reference map, across all species]
Peptide; S-Adenosyl-L-methionine; Pyruvate; L-Glutamate; Glyoxylate; L-Arginine; L-Ornithine; Urea; Putrescine; L-Proline; Agmatine; Sarcosine; p-Coumaroyl-CoA; Creatine; Spermidine; 4-Aminobutanoate; Feruloyl-CoA; 5-Aminopentanoate; N-Carbamoylputrescine; L-Aspartate 4-semialdehyde; Nitric oxide; 4-Aminobutyraldehyde; Guanidinoacetate; Spermine; D-Proline; Creatinine; Homocarnosine; 1,3-Diaminopropane; 4-Guanidinobutanoate; N-Carbamoylsarcosine; 5-Amino-2-oxopentanoic acid; S-Adenosylmethioninamine; Hydroxyproline; L-Glutamate 5-semialdehyde; N-Acetyl-L-glutamate 5-semialdehyde; Nopaline; Phosphocreatine; N-Methylhydantoin; 4-Guanidinobutanal; N-Acetylputrescine; 4-Acetamidobutanoate; 4-Guanidinobutanamide; Phosphoguanidinoacetate; L-Glutamyl 5-phosphate; N2-Succinyl-L-arginine; Norspermidine; N2-Succinyl-L-ornithine; 1-Pyrroline-2-carboxylate; 5-Guanidino-2-oxopentanoate; (S)-1-Pyrroline-5-carboxylate; Octopine; L-1-Pyrroline-3-hydroxy-5-carboxylate; trans-3-Hydroxy-L-proline; N-Succinyl-L-glutamate; N-Succinyl-L-glutamate 5-semialdehyde; N(omega)-Hydroxyarginine; N4-Acetylaminobutanal; L-4-Hydroxyglutamate semialdehyde; L-Arginine phosphate; (4R)-4-Hydroxy-2-oxoglutarate; L-erythro-4-Hydroxyglutamate; Feruloylputrescine; gamma-L-Glutamylputrescine; gamma-Glutamyl-gamma-aminobutyraldehyde; 4-(L-gamma-Glutamylamino)butanoate; Carboxyspermidine; Carboxynorspermidine; p-Coumaroylputrescine; cis-3-Hydroxy-L-proline; N1-(3-Aminopropyl)agmatine; N1-[(S)-3-amino-3-carboxypropyl]agmatine

This pathway is Arginine and proline metabolism - Phaeobacter inhibens DSM 17395.
KEGG pathway pga00330
Class: Metabolism > Amino acid metabolism

[Modules complete in this genome]
* Polyamine biosynthesis, arginine => ornithine => putrescine (M00134)
* Proline biosynthesis, glutamate => proline (M00015)
* Proline degradation, proline => glutamate (M00970)

[Related pathways]
* Citrate cycle (TCA cycle); Arginine biosynthesis; Alanine, aspartate and glutamate metabolism; Glycine, serine and threonine metabolism; Cysteine and methionine metabolism; Lysine degradation; beta-Alanine metabolism; D-Amino acid metabolism; Glutathione metabolism; Glyoxylate and dicarboxylate metabolism; Butanoate metabolism; Pantothenate and CoA biosynthesis
